A KEGG organism pathway
Organism: Suncus etruscus (white-toothed pygmy shrew) (Eukaryotes > Animals > Mammals > Eulipotyphla)
The steps and any description are KEGG's general ones. This genome's genes are matched to them by orthology.

## Interactions and regulation (reference wiring, genes placed by orthology)
  Key: -> activation, -| inhibition, => induced expression, =| repressed expression, --- binding, -+- dissociation, ..> indirect effect, -/- lost interaction, ... state change.
  EGF -> EGFR
  EGFR -> PLCG1/PLCG2; SHC1 group (SHC1, SHC2, SHC3, SHC4) (phosphorylation)
  EGFR -> PIK3CD group (PIK3CD, PIK3CB, PIK3CA, PIK3R1, PIK3R3, PIK3R2)
  PLCG1/PLCG2 -> D-myo-Inositol 1,4,5-trisphosphate; Diacylglycerol
  Diacylglycerol -> PRKCA/PRKCB/PRKCG
  PRKCA/PRKCB/PRKCG -> HRAS/KRAS/NRAS (indirect effect)
  HRAS/KRAS/NRAS -> BRAF/RAF1/ARAF; PIK3CD group
  PIK3CD group -> Phosphatidylinositol-3,4,5-trisphosphate
  Phosphatidylinositol-3,4,5-trisphosphate -> AKT3/AKT2/AKT1
  AKT3/AKT2/AKT1 -> MTOR (phosphorylation)
  BRAF/RAF1/ARAF -> MAP2K1/MAP2K2 (phosphorylation)
  MAP2K1/MAP2K2 -> MAPK3/MAPK1 (phosphorylation)
  SHC1 group -> GRB2
  GRB2 -> SOS2/SOS1
  SOS2/SOS1 -> HRAS/KRAS/NRAS
  TGFA -> EGFR
  PDGFA/PDGFB -> PDGFRA/PDGFRB
  PDGFRA/PDGFRB -> PLCG1/PLCG2; SHC1 group (phosphorylation)
  PDGFRA/PDGFRB -> PIK3CD group
  IGF1 -> IGF1R
  IGF1R -> PLCG1/PLCG2; SHC1 group (phosphorylation)
  IGF1R -> PIK3CD group
  Calcium cation -> CALM1 group (CALM1, CALML4, CALM2, CALM3, 126001307 [CALM], 126013297 [CALM], 126013298 [CALM], 126031280 [CALM]); PRKCA/PRKCB/PRKCG
  CALM1 group -> CAMK1 group (CAMK1, CAMK1G, CAMK1D, CAMK2A, CAMK2D, CAMK2G, CAMK2B, CAMK4, 126029708 [CAMK1])
  CAMK1 group -> HRAS/KRAS/NRAS (indirect effect)
  MDM2/125999459 [MDM2] -| TP53
  TP53 => CDKN1A
  CDKN1A -| the complex of CCND1 + CDK4/CDK6
  the complex of CCND1 + CDK4/CDK6 phosphorylates RB1
  RB1 -+- E2F1/E2F2/E2F3
  PTEN -/- Phosphatidylinositol-3,4,5-trisphosphate
  D-myo-Inositol 1,4,5-trisphosphate -> PLCG1/PLCG2
  TP53 -/- CDKN1A; GADD45G/GADD45A/GADD45B; BAX; BAK1; DDB2; POLK
  the complex of CCND1 + CDK4/CDK6 phosphorylates RB1

## Genes
  PIK3CD (126011501): phosphatidylinositol 4,5-bisphosphate 3-kinase catalytic subunit delta isoform [K00922; EC 2.7.1.153]
  PIK3CB (126012035): phosphatidylinositol 4,5-bisphosphate 3-kinase catalytic subunit beta isoform [K00922; EC 2.7.1.153]
  PIK3CA (126012036): phosphatidylinositol 4,5-bisphosphate 3-kinase catalytic subunit alpha isoform [K00922; EC 2.7.1.153]
  PTEN (125995101): phosphatidylinositol 3,4,5-trisphosphate 3-phosphatase and dual-specificity protein phosphatase PTEN [K01110; EC 3.1.3.16, 3.1.3.48, 3.1.3.67]
  PLCG1 (126017276): 1-phosphatidylinositol 4,5-bisphosphate phosphodiesterase gamma-1 isoform X1 [K01116; EC 3.1.4.11]
  CDK4 (126022235): cyclin-dependent kinase 4 [K02089; EC 2.7.11.22]
  CDK6 (126024450): cyclin-dependent kinase 6 [K02091; EC 2.7.11.22]
  BAX (126027215): apoptosis regulator BAX isoform X1 [K02159]
  126001307: calmodulin-1-like [K02183]
  CALM1 (126003621): calmodulin-1 [K02183]
  126013297: calmodulin-like protein 3 [K02183]
  126013298: calmodulin-4-like [K02183]
  CALML4 (126015982): calmodulin-like protein 4 [K02183]
  CALM2 (126023953): calmodulin-2 [K02183]
  CALM3 (126028268): calmodulin-3 [K02183]
  126031280: calmodulin-1-like [K02183]
  PIK3R1 (126001552): LOW QUALITY PROTEIN: phosphatidylinositol 3-kinase regulatory subunit alpha [K02649]
  PIK3R3 (126011086): phosphatidylinositol 3-kinase regulatory subunit gamma isoform X1 [K02649]
  PIK3R2 (126030200): phosphatidylinositol 3-kinase regulatory subunit beta [K02649]
  PRKCA (126017297): protein kinase C alpha type [K02677; EC 2.7.11.13]
  HRAS (126019084): GTPase HRas [K02833]
  SOS2 (125999018): son of sevenless homolog 2 [K03099]
  SOS1 (126023864): son of sevenless homolog 1 isoform X1 [K03099]
  POLK (126001478): DNA polymerase kappa [K03511; EC 2.7.7.7]
  EGF (126027570): pro-epidermal growth factor [K04357]
  PDGFA (126030482): platelet-derived growth factor subunit A isoform X1 [K04359]
  EGFR (126013961): epidermal growth factor receptor [K04361; EC 2.7.10.1]
  PDGFRA (126032431): platelet-derived growth factor receptor alpha [K04363; EC 2.7.10.1]
  GRB2 (126003551): growth factor receptor-bound protein 2 [K04364]
  BRAF (126010754): serine/threonine-protein kinase B-raf isoform X1 [K04365; EC 2.7.11.1]
  RAF1 (125998044): RAF proto-oncogene serine/threonine-protein kinase isoform X1 [K04366; EC 2.7.11.1]
  MAP2K1 (126021920): dual specificity mitogen-activated protein kinase kinase 1 [K04368; EC 2.7.12.2]
  MAP2K2 (126029670): dual specificity mitogen-activated protein kinase kinase 2 [K04369; EC 2.7.12.2]
  MAPK3 (126029893): mitogen-activated protein kinase 3 [K04371; EC 2.7.11.24]
  MAPK1 (126033704): mitogen-activated protein kinase 1 [K04371; EC 2.7.11.24]
  GADD45G (126003398): growth arrest and DNA damage-inducible protein GADD45 gamma [K04402]
  GADD45A (126010817): growth arrest and DNA damage-inducible protein GADD45 alpha [K04402]
  GADD45B (126031185): growth arrest and DNA damage-inducible protein GADD45 beta [K04402]
  TP53 (125998025): LOW QUALITY PROTEIN: cellular tumor antigen p53 [K04451]
  AKT3 (126013417): RAC-gamma serine/threonine-protein kinase isoform X1 [K04456; EC 2.7.11.1]
  AKT2 (126028133): RAC-beta serine/threonine-protein kinase [K04456; EC 2.7.11.1]
  AKT1 (126033346): RAC-alpha serine/threonine-protein kinase [K04456; EC 2.7.11.1]
  CCND1 (126019074): G1/S-specific cyclin-D1 [K04503]
  CAMK2A (126006428): calcium/calmodulin-dependent protein kinase type II subunit alpha isoform X1 [K04515; EC 2.7.11.17]
  CAMK2D (126027880): calcium/calmodulin-dependent protein kinase type II subunit delta isoform X1 [K04515; EC 2.7.11.17]
  CAMK2G (126030871): calcium/calmodulin-dependent protein kinase type II subunit gamma isoform X1 [K04515; EC 2.7.11.17]
  CAMK2B (126031368): calcium/calmodulin-dependent protein kinase type II subunit beta isoform X1 [K04515; EC 2.7.11.17]
  IGF1R (126021814): insulin-like growth factor 1 receptor [K05087; EC 2.7.10.1]
  PDGFRB (126006402): platelet-derived growth factor receptor beta [K05089; EC 2.7.10.1]
  IGF1 (126022310): insulin-like growth factor I isoform X1 [K05459]
  PLCG2 (126027269): 1-phosphatidylinositol 4,5-bisphosphate phosphodiesterase gamma-2 [K05859; EC 3.1.4.11]
  CAMK4 (126001942): calcium/calmodulin-dependent protein kinase type IV [K05869; EC 2.7.11.17]
  SHC1 (126020709): SHC-transforming protein 1 isoform X1 [K06279]
  RB1 (126016198): retinoblastoma-associated protein isoform X1 [K06618]
  E2F3 (125996177): transcription factor E2F3 [K06620]
  CDKN1A (125996497): cyclin-dependent kinase inhibitor 1 [K06625]
  125999459: LOW QUALITY PROTEIN: E3 ubiquitin-protein ligase Mdm2-like [K06643; EC 2.3.2.27]
  MDM2 (126021915): E3 ubiquitin-protein ligase Mdm2 isoform X1 [K06643; EC 2.3.2.27]
  MTOR (126011494): serine/threonine-protein kinase mTOR [K07203; EC 2.7.11.1]
  KRAS (126022823): GTPase KRas isoform X1 [K07827]
  NRAS (125997372): GTPase NRas [K07828]
  TGFA (126024677): protransforming growth factor alpha [K08774]
  CAMK1 (125998068): calcium/calmodulin-dependent protein kinase type 1 [K08794; EC 2.7.11.17]
  CAMK1G (126003641): calcium/calmodulin-dependent protein kinase type 1G [K08794; EC 2.7.11.17]
  CAMK1D (126013881): calcium/calmodulin-dependent protein kinase type 1D isoform X1 [K08794; EC 2.7.11.17]
  126029708: calcium/calmodulin-dependent protein kinase type 1-like [K08794; EC 2.7.11.17]
  ARAF (125999333): serine/threonine-protein kinase A-Raf [K08845; EC 2.7.11.1]
  E2F2 (126011154): transcription factor E2F2 [K09389]
  DDB2 (126017658): DNA damage-binding protein 2 [K10140]
  BAK1 (125996343): bcl-2 homologous antagonist/killer [K14021]
  PDGFB (126006376): platelet-derived growth factor subunit B [K17386]
  SHC2 (126030826): SHC-transforming protein 2 [K17447]
  SHC3 (126003375): SHC-transforming protein 3 [K17448]
  SHC4 (126020007): SHC-transforming protein 4 [K17449]
  E2F1 (126017556): transcription factor E2F1 [K17454]
  PRKCB (126030861): protein kinase C beta type isoform X1 [K19662; EC 2.7.11.13]
  PRKCG (126027978): protein kinase C gamma type [K19663; EC 2.7.11.13]

The pathway described above: Glioma - Suncus etruscus (white-toothed pygmy shrew)
KEGG pathway setr05214
Class: Human Diseases > Cancer: specific types
